A KEGG organism pathway
Organism: Paracoccus sp. Arc7-R13 (Prokaryotes > Bacteria > Alphaproteobacteria > Paracoccus)
The steps and any description are KEGG's general ones. This genome's genes are matched to them by orthology.

Interactions and regulation (reference wiring, genes placed by orthology)
* dnaA induces expression of EOJ32_07855 [dnaB].
* EOJ32_11430 [cckA] activates EOJ32_09570 [chpT] by phosphorylation.
* EOJ32_09570 [chpT] activates EOJ32_06880 [ctrA] by phosphorylation.
* EOJ32_06880 [ctrA] induces expression of EOJ32_07745 [ftsQ], ftsZ, ftsA, ftsW, EOJ32_07715 [murG], EOJ32_03635 [ccrM] and EOJ32_10895 [pleD].
* EOJ32_07595 [lon] inhibits EOJ32_03635 [ccrM].
* The complex of EOJ32_02160 [clpP]/EOJ32_11615 [clpP] + clpX inhibits EOJ32_06880 [ctrA].

Genes
* EOJ32_07595: endopeptidase La [K01338; EC 3.4.21.53]
* EOJ32_02160: ATP-dependent Clp protease proteolytic subunit [K01358; EC 3.4.21.92]
* EOJ32_11615: ATP-dependent Clp protease proteolytic subunit [K01358; EC 3.4.21.92]
* dnaA (EOJ32_02410): chromosomal replication initiator protein DnaA [K02313]
* EOJ32_07855: replicative DNA helicase [K02314; EC 5.6.2.3]
* EOJ32_10895: diguanylate cyclase [K02488; EC 2.7.7.65]
* EOJ32_07715: UDP-N-acetylglucosamine--N-acetylmuramyl-(pentapeptide) pyrophosphoryl-undecaprenol N-acetylglucosamine transferase [K02563; EC 2.4.1.227]
* ftsZ (EOJ32_07755): cell division protein FtsZ [K03531]
* clpX (EOJ32_11610): ATP-dependent Clp protease ATP-binding subunit ClpX [K03544]
* ftsW (EOJ32_07710): putative lipid II flippase FtsW [K03588; EC 2.4.99.28]
* EOJ32_07745: cell division protein FtsQ [K03589]
* ftsA (EOJ32_07750): cell division protein FtsA [K03590]
* rseP (EOJ32_08670): RIP metalloprotease RseP [K11749; EC 3.4.24.-]
* EOJ32_03635: site-specific DNA-methyltransferase [K13581; EC 2.1.1.72]
* EOJ32_06880: response regulator transcription factor [K13584]
* EOJ32_11430: response regulator [K13587; EC 2.7.13.3]
* EOJ32_09570: histidine phosphotransferase [K13588]

The pathway described above: Cell cycle - Caulobacter - Paracoccus sp. Arc7-R13
KEGG pathway parr04112
Class: Cellular Processes > Cell growth and death
